RNA processing > RNA surveillance > exosome complex > associated co-factor activities > exoribonuclease (Dis3/RRP44)
Lupinus albus, MapMan bin assignment (PLAZA 5.0)

Identifier: 16.4.1.2.2
Parent bin: RNA processing > RNA surveillance > exosome complex > associated co-factor activities

Genes assigned to this bin (1):
- Lalb_Chr10g0097551
